One subsystem of Gut microbiome atlas model msp_1904, a genome-scale metabolic model of unclassified Bacteroides (metagenomic species pangenome msp_1904): 3 reactions.
The model file names no subsystems; reactions are grouped by the subsystem or pathway that their identifiers have in BiGG, VMH, KEGG or MetaCyc, so a group may be only a fragment of its pathway.

reaction | equation | compartment | EC | gene rule | PMID
L-Phenylalanine:2-oxoglutarate aminotransferase | 2-Oxoglutarate + L-Phenylalanine <=> L-Glutamate + Phenylpyruvate | cytosol | 2.6.1.1, 2.6.1.1, 2.6.1.9, 2.6.1.5, 2.6.1.57, 2.6.1.58, 2.6.1.9 | - | -
2-phenylacetamide amidohydrolase | H2O + H+ + 2-Phenylacetamide <=> NH3 + PACT | cytosol | 3.5.1.4 | - | -
Phenylacetate:CoA ligase | ATP + CoA + PACT => PPi + AMP + Phenylacetyl-CoA | cytosol | 6.2.1.30 | - | -

Subsystem: Phenylalanine metabolism